# RNA biosynthesis > RNA polymerase II-dependent transcription > transcription co-activation > SAGA complex > HAT histone acetyltransferase module > component ADA2

Organism: Physcomitrium patens
Source: MapMan bin assignment (MapMan store resource 542)

Genes assigned to this bin (2):
- pp3c23_12600v3.1
- pp3c24_3660v3.1

Identifier: 15.3.4.3.1.2
Parent bin: RNA biosynthesis > RNA polymerase II-dependent transcription > transcription co-activation > SAGA complex > HAT histone acetyltransferase module
